Thyroid hormone biosynthesis in Bubo bubo

Class: Hormone biosynthesis. Proteins placed by automatic annotation (unreviewed entries).

Member: NAD(P)H oxidase (H2O2-forming) (EC 1.6.3.1). Genes: ENSBOBG00000004688.1 (A0A8C0EQK6)
  NADPH + O2 + H(+) = H2O2 + NADP(+) [RHEA:11260]
  NADH + O2 + H(+) = H2O2 + NAD(+) [RHEA:11264]
